Glycine and Serine Metabolism in Cohnella panacarvi Gsoil 349
Subsystem of EMBL GEMs Cohnella panacarvi Gsoil 349, a genome-scale metabolic model of Cohnella panacarvi Gsoil 349. It holds 8 reactions and 7 genes.
The model file names no subsystems; reactions are grouped by the subsystem or pathway that their identifiers have in BiGG, VMH, KEGG or MetaCyc, so a group may be only a fragment of its pathway.

reaction | equation | compartment | EC | gene rule | PMID
D-serine dehydrogenase | NADP+ + D-Serine <-> 2-Aminomalonate semialdehyde + H+ + NADPH | cytosol | - | WP_027086067.1 | -
L-serine dehydrogenase | NADP+ + L-Serine <-> 2-Aminomalonate semialdehyde + H+ + NADPH | cytosol | 1.1.1.276 | WP_027086067.1 | -
Glycerate kinase | ATP + (R)-Glycerate -> D-Glycerate 2-phosphate + ADP + H+ | cytosol | 2.7.1.31 | WP_027087930.1 | -
Phosphoglycerate dehydrogenase | 3-Phospho-D-glycerate + NAD+ -> 3-Phosphohydroxypyruvate + H+ + NADH | cytosol | 1.1.1.95 | WP_027084993.1 | -
Phosphoserine transaminase | 3-Phosphohydroxypyruvate + L-Glutamate -> 2-Oxoglutarate + O-Phospho-L-serine | cytosol | 2.6.1.52 | WP_027085562.1 | -
Phosphoserine phosphatase (L-serine) | H2O + O-Phospho-L-serine -> Phosphate + L-Serine | cytosol | 3.1.3.3 | - | -
Glycine hydroxymethyltransferase, reversible | L-Serine + 5,6,7,8-Tetrahydrofolate <-> Glycine + H2O + 5,10-Methylenetetrahydrofolate | cytosol | 2.1.2.1 | WP_027087122.1 | -
L-threonine dehydrogenase | NAD+ + L-Threonine -> L-2-Amino-3-oxobutanoate + H+ + NADH | cytosol | 1.1.1.103 | WP_027086280.1 or WP_027086578.1 | -

Genes: WP_027086067.1, WP_027087122.1, WP_027087930.1, WP_027084993.1, WP_027085562.1, WP_027086280.1, WP_027086578.1